# RNA degradation - Corylus avellana (European hazelnut)
KEGG pathway cave03018
Organism: Corylus avellana (European hazelnut) (Eukaryotes > Plants > Eudicots > Birch family)
The steps and any description are KEGG's general ones. This genome's genes are matched to them by orthology.
Class: Genetic Information Processing > Folding, sorting and degradation

[Interactions and regulation (reference wiring, genes placed by orthology)]
PSRP2 group (PSRP2, PAB5, PAB7, 132187592 [PABPC], 132179028 [PABPC], 132183654 [PABPC]) activates 132163678 [CNOT7_8] group (132163678 [CNOT7_8], 132163683 [CNOT7_8], 132163687 [CNOT7_8], 132190078 [CNOT7_8], 132191811 [CNOT7_8], 132184945 [CNOT7_8]).

[Genes]
132169364: uncharacterized protein LOC132169364 [K07573]
RRP4 (132170968): exosome complex component RRP4 homolog [K03679]
132175317: uncharacterized protein LOC132175317 [K03681]
132168132: uncharacterized protein LOC132168132 [K12586]
132161747: uncharacterized protein LOC132161747 [K12586]
RRP41L (132163291): exosome complex component RRP41-like [K12587]
132188395: uncharacterized protein LOC132188395 isoform X1 [K12589]
132187435: exosome complex component RRP41 homolog [K11600]
132184318: exosome complex component RRP41 homolog [K11600]
132184320: exosome complex component RRP41 homolog [K11600]
132190016: exosome complex exonuclease RRP46 homolog isoform X1 [K12590]
132163911: exosome complex component RRP45A-like [K03678]
EMB2763 (132170344): exosome complex exonuclease RRP44 homolog A-like [K12585; EC 3.1.13.-]
132172942: exosome complex exonuclease RRP44 homolog A-like [K12585; EC 3.1.13.-]
132191518: protein RRP6-like 2 [K12591; EC 3.1.13.-]
132189682: uncharacterized protein LOC132189682 [K12592]
132163305: uncharacterized protein LOC132163305 [K12593]
132173564: uncharacterized protein LOC132173564 isoform X1 [K03514; EC 2.7.7.19]
MTR4 (132180460): DExH-box ATP-dependent RNA helicase DExH9 [K12598; EC 5.6.2.6]
HEN2 (132183687): DExH-box ATP-dependent RNA helicase DExH10 [K12598; EC 5.6.2.6]
132162735: DExH-box ATP-dependent RNA helicase DExH11 isoform X1 [K12599; EC 5.6.2.6]
132189043: tetratricopeptide repeat protein SKI3 [K12600]
VIP3 (132165771): WD repeat-containing protein VIP3 [K12602]
132175877: carbon catabolite repressor protein 4 homolog 4 isoform X1 [K12603; EC 3.1.13.4]
132189890: carbon catabolite repressor protein 4 homolog 1-like [K12603; EC 3.1.13.4]
132191519: carbon catabolite repressor protein 4 homolog 1 [K12603; EC 3.1.13.4]
132167794: uncharacterized protein LOC132167794 isoform X1 [K12604]
132163646: probable NOT transcription complex subunit VIP2 isoform X1 [K12605]
132191387: general negative regulator of transcription subunit 3 isoform X1 [K12580]
132163428: uncharacterized protein LOC132163428 [K10643; EC 2.3.2.27]
132163678: probable CCR4-associated factor 1 homolog 11 [K12581]
132163683: probable CCR4-associated factor 1 homolog 11 [K12581]
132163687: probable CCR4-associated factor 1 homolog 9 [K12581]
132190078: probable CCR4-associated factor 1 homolog 7 [K12581]
132191811: probable CCR4-associated factor 1 homolog 11 [K12581]
132184945: probable CCR4-associated factor 1 homolog 7 [K12581]
132181546: cell differentiation protein rcd1-like [K12606]
132174423: uncharacterized protein LOC132174423 isoform X1 [K12606]
132165670: uncharacterized protein LOC132165670 isoform X1 [K12607]
ABCI19 (132165703): ABC transporter I family member 19 [K12608]
ABCI20 (132170815): ABC transporter I family member 20 [K12608]
132175811: DExH-box ATP-dependent RNA helicase DExH5, mitochondrial isoform X1 [K14442; EC 5.6.2.6]
132180792: DExH-box ATP-dependent RNA helicase DExH6-like isoform X1 [K14442; EC 5.6.2.6]
ABO6 (132181176): DExH-box ATP-dependent RNA helicase DExH3 isoform X1 [K14442; EC 5.6.2.6]
132182566: DExH-box ATP-dependent RNA helicase DExH1 isoform X1 [K14442; EC 5.6.2.6]
132183871: DExH-box ATP-dependent RNA helicase DExH3 [K14442; EC 5.6.2.6]
132174306: DExH-box ATP-dependent RNA helicase DExH1-like [K14442; EC 5.6.2.6]
AHG2 (132175770): poly(A)-specific ribonuclease PARN isoform X1 [K01148; EC 3.1.13.4]
132184967: poly(A)-specific ribonuclease PARN-like [K01148; EC 3.1.13.4]
132187592: polyadenylate-binding protein 4-like [K13126]
PSRP2 (132189305): small ribosomal subunit protein cS22 [K13126]
132179028: polyadenylate-binding protein 8-like isoform X1 [K13126]
132183654: polyadenylate-binding protein 2-like [K13126]
PAB5 (132184062): polyadenylate-binding protein 3 [K13126]
PAB7 (132161718): polyadenylate-binding protein 7 [K13126]
DCP1 (132164517): mRNA-decapping enzyme-like protein [K12611; EC 3.-.-.-]
132191903: mRNA-decapping enzyme-like protein isoform X1 [K12611; EC 3.-.-.-]
DCP2 (132187490): mRNA-decapping enzyme subunit 2 [K12613; EC 3.6.1.62]
132186835: DEAD-box ATP-dependent RNA helicase 8 [K12614; EC 5.6.2.7]
132168760: enhancer of mRNA-decapping protein 4-like [K12616]
VCS (132173442): enhancer of mRNA-decapping protein 4 [K12616]
132180670: protein PAT1 homolog 2-like [K12617]
132173776: protein PAT1 homolog [K12617]
XRN3 (132189075): 5'-3' exoribonuclease 3 isoform X1 [K12619; EC 3.1.13.-]
LSM1B (132188732): sm-like protein LSM1B [K12620]
LSM1A (132166538): sm-like protein LSM1B [K12620]
LSM2 (132171215): sm-like protein LSM2 [K12621]
LSM3A (132184604): sm-like protein LSM3A [K12622]
EMB1644 (132170954): sm-like protein LSM4 [K12623]
132171137: sm-like protein LSM4 [K12623]
SAD1 (132166131): sm-like protein LSM5 [K12624]
132177477: sm-like protein LSM36B [K12625]
132178704: sm-like protein LSM36B [K12625]
132164328: sm-like protein LSM7 [K12626]
132161861: sm-like protein LSM7 [K12626]
LSM8 (132164357): sm-like protein LSM8 [K12627]
ENOC (132164397): cytosolic enolase 3 [K01689; EC 4.2.1.11]
LOS2 (132191509): enolase [K01689; EC 4.2.1.11]
132182644: enolase [K01689; EC 4.2.1.11]
ENO1 (132184839): enolase 1, chloroplastic [K01689; EC 4.2.1.11]
RIF10 (132191615): polyribonucleotide nucleotidyltransferase 1, chloroplastic [K00962; EC 2.7.7.8]
132181362: polyribonucleotide nucleotidyltransferase 2, mitochondrial [K00962; EC 2.7.7.8]
132164146: uncharacterized protein LOC132164146 [K03654; EC 5.6.2.4]
132189106: LOW QUALITY PROTEIN: ATP-dependent 6-phosphofructokinase 3-like [K00850; EC 2.7.1.11]
PFK1 (132165452): ATP-dependent 6-phosphofructokinase 3 [K00850; EC 2.7.1.11]
PFK4 (132190597): ATP-dependent 6-phosphofructokinase 4, chloroplastic [K00850; EC 2.7.1.11]
PFK2 (132170226): ATP-dependent 6-phosphofructokinase 2-like [K00850; EC 2.7.1.11]
132181405: ATP-dependent 6-phosphofructokinase 4, chloroplastic-like [K00850; EC 2.7.1.11]
132170795: ATP-dependent 6-phosphofructokinase 2-like [K00850; EC 2.7.1.11]
PFK5 (132186600): ATP-dependent 6-phosphofructokinase 5, chloroplastic [K00850; EC 2.7.1.11]
132186660: ATP-dependent 6-phosphofructokinase 3-like isoform X1 [K00850; EC 2.7.1.11]
MTHSC70-2 (132177545): heat shock 70 kDa protein, mitochondrial [K04043]
132163443: ruBisCO large subunit-binding protein subunit beta, chloroplastic [K04077; EC 5.6.1.7]
CPN60BETA4 (132177381): chaperonin 60 subunit beta 4, chloroplastic [K04077; EC 5.6.1.7]
132165631: chaperonin CPN60-2, mitochondrial-like [K04077; EC 5.6.1.7]
HSP60 (132178962): chaperonin CPN60, mitochondrial [K04077; EC 5.6.1.7]
132172063: ruBisCO large subunit-binding protein subunit beta, chloroplastic-like [K04077; EC 5.6.1.7]
HSP60-3A (132186760): chaperonin CPN60-like 2, mitochondrial isoform X1 [K04077; EC 5.6.1.7]
